Organism: Nitratiruptor SB155-2, genome GCF_000010325.1 (Campylobacterota); 3 of 7 orthologous groups of one pathway present.

- RidA, Enamine deaminase RidA (COG0251; EC 3.5.99.10): NIS_RS06610 (WP_012082607.1, 125 aa)
- NfnB, Malonic semialdehyde reductase (COG0778; EC 1.1.1.298): NIS_RS00205 (WP_197524228.1, 434 aa), NIS_RS09845 (WP_012083216.1, 202 aa)
- RutF, NADH-flavin reductase (COG1853; EC 1.5.1.42): NIS_RS09305 (WP_012083116.1, 190 aa)
Not found in this genome: SsuD (COG2141), PncA (COG1335), YdfG (COG4221), UraA (COG2233)

Pathway or system: Pyrimidine degradation.
